FMN biosynthesis in Nitrosomonas ureae

Class: Cofactor biosynthesis. Proteins placed by automatic annotation (unreviewed entries).

Sub-pathway: FMN from riboflavin (ATP route)
Step 1 of 1: riboflavin kinase (EC 2.7.1.26); FAD synthase (EC 2.7.7.2). Genes: SAMN05216406_12429 (A0A1H2FT19)
  riboflavin + ATP = FMN + ADP + H(+) [RHEA:14357]
  FMN + ATP + H(+) = FAD + diphosphate [RHEA:17237]
